Peptidoglycan biosynthesis in Acetobacteroides hydrogenigenes

Class: Cell wall biogenesis. Proteins placed by automatic annotation (unreviewed entries).

Member: D-alanine--D-alanine ligase (EC 6.3.2.4). Genes: ddl (CLV25_101228, A0A4R2F6Y3)
  2 D-alanine + ATP = D-alanyl-D-alanine + ADP + phosphate + H(+) [RHEA:11224]
Member: UDP-N-acetylmuramate dehydrogenase (EC 1.3.1.98). Genes: murB (CLV25_1088, A0A4V2RP85)
  UDP-N-acetyl-alpha-D-muramate + NADP(+) = UDP-N-acetyl-3-O-(1-carboxyvinyl)-alpha-D-glucosamine + NADPH + H(+) [RHEA:12248]
Member: glutamate racemase (EC 5.1.1.3). Genes: murI (CLV25_101156, A0A4R2EWA1)
  L-glutamate = D-glutamate [RHEA:12813]
Member: UDP-N-acetylmuramoyl-L-alanine--D-glutamate ligase (EC 6.3.2.9). Genes: murD (CLV25_11621, A0A4R2E553)
  UDP-N-acetyl-alpha-D-muramoyl-L-alanine + D-glutamate + ATP = UDP-N-acetyl-alpha-D-muramoyl-L-alanyl-D-glutamate + ADP + phosphate + H(+) [RHEA:16429]
Member: UDP-N-acetylglucosamine 1-carboxyvinyltransferase (EC 2.5.1.7). Genes: murA (CLV25_101340, A0A4R2EVR4)
  phosphoenolpyruvate + UDP-N-acetyl-alpha-D-glucosamine = UDP-N-acetyl-3-O-(1-carboxyvinyl)-alpha-D-glucosamine + phosphate [RHEA:18681]
Member: UDP-N-acetylmuramate--L-alanine ligase (EC 6.3.2.8). Genes: murC (CLV25_11618, A0A4V2RNB0)
  UDP-N-acetyl-alpha-D-muramate + L-alanine + ATP = UDP-N-acetyl-alpha-D-muramoyl-L-alanine + ADP + phosphate + H(+) [RHEA:23372]
Member: UDP-N-acetylmuramoyl-L-alanyl-D-glutamate--2,6-diaminopimelate ligase (EC 6.3.2.13). Genes: murE (CLV25_11623, A0A4R2E610)
  UDP-N-acetyl-alpha-D-muramoyl-L-alanyl-D-glutamate + meso-2,6-diaminopimelate + ATP = UDP-N-acetyl-alpha-D-muramoyl-L-alanyl-gamma-D-glutamyl-meso-2,6-diaminopimelate + ADP + phosphate + H(+) [RHEA:23676]
Member: peptidoglycan glycosyltransferase (EC 2.4.99.28). Genes: mtgA (CLV25_10364, A0A4R2F0P9)
  [GlcNAc-(1->4)-Mur2Ac(oyl-L-Ala-gamma-D-Glu-L-Lys-D-Ala-D-Ala)](n)-di-trans,octa-cis-undecaprenyl diphosphate + beta-D-GlcNAc-(1->4)-Mur2Ac(oyl-L-Ala-gamma-D-Glu-L-Lys-D-Ala-D-Ala)-di-trans,octa-cis-undecaprenyl diphosphate = [GlcNAc-(1->4)-Mur2Ac(oyl-L-Ala-gamma-D-Glu-L-Lys-D-Ala-D-Ala)](n+1)-di-trans,octa-cis-undecaprenyl diphosphate + di-trans,octa-cis-undecaprenyl diphosphate + H(+) [RHEA:23708]
Member: UDP-N-acetylmuramoyl-tripeptide--D-alanyl-D-alanine ligase (EC 6.3.2.10). Genes: murF (CLV25_10435, A0A4R2ETJ0)
  D-alanyl-D-alanine + UDP-N-acetyl-alpha-D-muramoyl-L-alanyl-gamma-D-glutamyl-meso-2,6-diaminopimelate + ATP = UDP-N-acetyl-alpha-D-muramoyl-L-alanyl-gamma-D-glutamyl-meso-2,6-diaminopimeloyl-D-alanyl-D-alanine + ADP + phosphate + H(+) [RHEA:28374]
Member: phospho-N-acetylmuramoyl-pentapeptide-transferase (EC 2.7.8.13). Genes: mraY (CLV25_11622, A0A4R2EAU1)
  UDP-N-acetyl-alpha-D-muramoyl-L-alanyl-gamma-D-glutamyl-meso-2,6-diaminopimeloyl-D-alanyl-D-alanine + di-trans,octa-cis-undecaprenyl phosphate = di-trans,octa-cis-undecaprenyl diphospho-N-acetyl-alpha-D-muramoyl-L-alanyl-D-glutamyl-meso-2,6-diaminopimeloyl-D-alanyl-D-alanine + UMP [RHEA:28386]
Member: undecaprenyldiphospho-muramoylpentapeptide beta-N-acetylglucosaminyltransferase (EC 2.4.1.227). Genes: murG (CLV25_11619, A0A4R2E5F2)
  di-trans,octa-cis-undecaprenyl diphospho-N-acetyl-alpha-D-muramoyl-L-alanyl-D-glutamyl-meso-2,6-diaminopimeloyl-D-alanyl-D-alanine + UDP-N-acetyl-alpha-D-glucosamine = di-trans,octa-cis-undecaprenyl diphospho-[N-acetyl-alpha-D-glucosaminyl-(1->4)]-N-acetyl-alpha-D-muramoyl-L-alanyl-D-glutamyl-meso-2,6-diaminopimeloyl-D-alanyl-D-alanine + UDP + H(+) [RHEA:31227]
